Organism: Rubrobacter tropicus. Proteins placed by automatic annotation (unreviewed entries).

Sub-pathway: L-glutamate from L-proline
Step 1 of 2: proline dehydrogenase (EC 1.5.5.2). Genes: GBA63_16500 (A0A6G8QFK3)
  L-proline + a quinone = (S)-1-pyrroline-5-carboxylate + a quinol + H(+) [RHEA:23784]

Pathway: L-proline degradation into L-glutamate (amino-acid degradation) in Rubrobacter tropicus.
